Exchange and demand reactions in unclassified Clostridiales 5 (metagenomic species pangenome msp_0453)
Subsystem of Gut microbiome atlas model msp_0453, a genome-scale metabolic model of unclassified Clostridiales 5 (metagenomic species pangenome msp_0453). It holds 141 reactions.

Boundary reactions, boundary, both ways: Cl-; Cu2+; Mg; Ca2+; H2O; H2; Fe2+; fe3; L-Alanine; L-Arginine; L-Asparagine; L-Aspartate; L-Cysteine; L-Glutamate; L-Glutamine; L-Histidine; L-Isoleucine; L-Leucine; L-Lysine; L-Methionine; L-Phenylalanine; L-Threonine; L-Tryptophan; L-Tyrosine; L-Valine; Glycine; L-Proline; Mn2+; Co2+; Folate; H+; Zn2+; L-Serine.
Boundary reactions, boundary, closed by default: Sulfate; NH3; Nitrite; O2; H2S; Amylotriose; BIOT; Cytidine; Cytosine; D-Alanine; Deoxyguanosine; Deoxyinosine; Deoxyuridine; D-Serine; Glycerol; GSH; Guanine; Homocysteine; L-Inositol; Ornithine; PPi; XAN; 5'-Deoxyadenosine; BET; Calomide; Citrate; Cys-Gly; Glycolaldehyde; Maltohexaose; Methanol; N-Acetyl-D-glucosamine; Putrescine; Sorbitol; Spermidine; Taurine; Thiamin; TRHL; Oxidized glutathione; Adenine; Nicotinamide; 4-Hydroxybenzoate; D-Glutamate; N-Acetyl-D-mannosamine; Siroheme; Pimelate; Menaquinone 7; 2-Demethylmenaquinone 8; Menaquinone 8; Ubiquinone-8; Neu5Ac; Nicotinamide ribonucleotide; 1,2-Diacyl-sn-glycerol dioctadecanoyl; L-Fucose; Arabinan; Linolenate; Amylose; Linoleate; Melitose; H2O2; NO; Sulfite.
Boundary reactions, boundary, leaves the system: Biomass; Butyrate; D-Lactate; Ethanol; Formate; L-Lactate; Propionate; CO2; Acetate; Succinate; (S,S)-2,3-Butanediol; Acetaldehyde; Choline; Acetoacetate; Formaldehyde; Fumarate; indol; Isovaleric acid.
Boundary reactions, boundary, enters the system: Phosphate; D-Glucose; Adenosine; AMP; Deoxyadenosine; Deoxycytidine; D-Ribose; Heme; HYXN; Inosine; LACT; L-Arabinose; Maltose; Niacin; Pyridoxal; Riboflavin; Sucrose; Thymidine; Thyminose; Uracil; Uridine; D-Arabinose; PAN; D-Fructose; D-Mannose; L-Rhamnose; beta D-Galactose; Starch; Melibiose.